A KEGG organism pathway
Organism: Duganella zoogloeoides (Prokaryotes > Bacteria > Betaproteobacteria > Duganella)
Genes are placed on KEGG's reference pathway by orthology. The organism may not use every step.

## Reaction sequence 1
(1) Phosphatidate => CDP-diacylglycerol. CTP + Phosphatidate <=> Diphosphate + CDP-diacylglycerol (R01799, EC 2.7.7.41). Catalysed by phosphatidate cytidylyltransferase: SR858_14355, SR858_14645.
(2) CDP-diacylglycerol => Phosphatidylserine. CDP-diacylglycerol + L-Serine <=> CMP + Phosphatidylserine (R01800, EC 2.7.8.8). Catalysed by CDP-diacylglycerol---serine O-phosphatidyltransferase: pssA (SR858_17950), pssA (SR858_27595).
(3) Phosphatidylserine => Phosphatidylethanolamine. Phosphatidylserine <=> Phosphatidylethanolamine + CO2 (R02055, EC 4.1.1.65). Catalysed by phosphatidylserine decarboxylase: asd (SR858_09420).

## Further reactions
- 1,2-Diacyl-sn-glycerol => Phosphatidate. ATP + 1,2-Diacyl-sn-glycerol <=> ADP + Phosphatidate (R02240, EC 2.7.1.107). Catalysed by diacylglycerol kinase (ATP): SR858_04615.
- Phosphatidylcholine => 1-Acyl-sn-glycero-3-phosphocholine. Phosphatidylcholine + H2O <=> 1-Acyl-sn-glycero-3-phosphocholine + Fatty acid (R01315, EC 3.1.1.4). Catalysed by phospholipase A1/A2: SR858_12935.
- Phosphatidylcholine => 2-Acyl-sn-glycero-3-phosphocholine. Phosphatidylcholine + H2O <=> 2-Acyl-sn-glycero-3-phosphocholine + Fatty acid (R01316, EC 3.1.1.32). Catalysed by phospholipase A1/A2: SR858_12935.
- sn-Glycero-3-phosphocholine => sn-Glycerol 3-phosphate + Choline. sn-Glycero-3-phosphocholine + H2O <=> Choline + sn-Glycerol 3-phosphate (R01030, EC 3.1.4.46). Catalysed by glycerophosphoryl diester phosphodiesterase: SR858_05490, ugpQ (SR858_20435).
- sn-Glycerol 3-phosphate <=> Glycerone phosphate. sn-Glycerol 3-phosphate + NAD+ <=> Glycerone phosphate + NADH + H+ (R00842, EC 1.1.1.94). Catalysed by glycerol-3-phosphate dehydrogenase (NAD(P)+): SR858_25055.
- 1-Acyl-sn-glycerol 3-phosphate => Phosphatidate. Phosphatidate + CoA <=> 1-Acyl-sn-glycerol 3-phosphate + Acyl-CoA (R02241, EC 2.3.1.51). Catalysed by 1-acyl-sn-glycerol-3-phosphate acyltransferase: SR858_22195, SR858_22265.
- sn-Glycerol 3-phosphate <=> Glycerone phosphate. sn-Glycerol 3-phosphate + NADP+ <=> Glycerone phosphate + NADPH + H+ (R00844, EC 1.1.1.94). Catalysed by glycerol-3-phosphate dehydrogenase (NAD(P)+): SR858_25055.
- sn-Glycerol 3-phosphate <=> Glycerone phosphate. sn-Glycerol 3-phosphate + FAD <=> Glycerone phosphate + FADH2 (R00848, EC 1.1.5.3). Catalysed by glycerol-3-phosphate dehydrogenase: glpD (SR858_10605).
- sn-Glycerol 3-phosphate => 1-Acyl-sn-glycerol 3-phosphate. Acyl phosphate + sn-Glycerol 3-phosphate <=> 1-Acyl-sn-glycerol 3-phosphate + Orthophosphate (R12241, EC 2.3.1.275). Catalysed by acyl phosphate:glycerol-3-phosphate acyltransferase: plsY (SR858_02985).
- Phosphatidylserine => 2-Acyl-sn-glycero-3-phosphoserine. Phosphatidylserine + H2O <=> 2-Acyl-sn-glycero-3-phosphoserine + Fatty acid (R04034, EC 3.1.1.32). Catalysed by phospholipase A1/A2: SR858_12935.
- Ethanolamine <=> Acetaldehyde. Ethanolamine <=> Acetaldehyde + Ammonia (R00749, EC 4.3.1.7). Catalysed by ethanolamine ammonia-lyase large subunit: SR858_00250; ethanolamine ammonia-lyase small subunit: SR858_00255.
- Phosphatidylethanolamine => 1-Acyl-sn-glycero-3-phosphoethanolamine. Phosphatidylethanolamine + H2O <=> 1-Acyl-sn-glycero-3-phosphoethanolamine + Fatty acid (R02053, EC 3.1.1.4). Catalysed by phospholipase A1/A2: SR858_12935.
- sn-Glycero-3-phosphoethanolamine => Ethanolamine + sn-Glycerol 3-phosphate. sn-Glycero-3-phosphoethanolamine + H2O <=> Ethanolamine + sn-Glycerol 3-phosphate (R01470, EC 3.1.4.46). Catalysed by glycerophosphoryl diester phosphodiesterase: SR858_05490, ugpQ.
- Phosphatidylethanolamine => 2-Acyl-sn-glycero-3-phosphoethanolamine. Phosphatidylethanolamine + H2O <=> 2-Acyl-sn-glycero-3-phosphoethanolamine + Fatty acid (R02054, EC 3.1.1.32). Catalysed by phospholipase A1/A2: SR858_12935.
- CDP-diacylglycerol => Phosphatidylglycerophosphate. CDP-diacylglycerol + sn-Glycerol 3-phosphate <=> CMP + Phosphatidylglycerophosphate (R01801, EC 2.7.8.5). Catalysed by CDP-diacylglycerol---glycerol-3-phosphate 3-phosphatidyltransferase: pgsA (SR858_16805).
- CDP-diacylglycerol + Phosphatidylglycerol => Cardiolipin. Phosphatidylglycerol + CDP-diacylglycerol <=> Cardiolipin + CMP (R02030, EC 2.7.8.41). Catalysed by cardiolipin synthase (CMP-forming): pgsA.
- Phosphatidylglycerol => Cardiolipin. 2 Phosphatidylglycerol <=> Cardiolipin + Glycerol (R07390, EC 2.7.8.-). Catalysed by cardiolipin synthase A/B: cls (SR858_06610), clsB (SR858_23710).

The pathway described above: Glycerophospholipid metabolism - Duganella zoogloeoides
KEGG pathway dzo00564
Class: Metabolism > Lipid metabolism

## Modules complete in this genome
- Phosphatidylethanolamine (PE) biosynthesis, PA => PS => PE (M00093)
